Organism: Isoalcanivorax pacificus W11-5, genome GCF_000299335.2 (Gammaproteobacteria); 3 of 4 orthologous groups of one pathway present.

- ProB, Glutamate 5-kinase (COG0263; EC 2.7.2.11): S7S_RS03210 (WP_008739942.1, 372 aa)
- ProA, Gamma-glutamyl phosphate reductase (COG0014; EC 1.2.1.41): S7S_RS13720 (WP_008734155.1, 422 aa)
- ProC, Pyrroline-5-carboxylate reductase (COG0345; EC 1.5.1.2): S7S_RS18135 (WP_052269278.1, 287 aa)
Not found in this genome: OCDMu (COG2423)

Pathway or system: Proline biosynthesis.
